Pathway: Glutathione metabolism - Marinomonas profundi
KEGG pathway mprf00480
Organism: Marinomonas profundi (Prokaryotes > Bacteria > other Gammaproteobacteria > Marinomonas)
Projected from a reference pathway through KEGG orthologs, so not all of it need apply to this organism.
Class: Metabolism > Metabolism of other amino acids

Glutathione biosynthesis, glutamate => glutathione (module M00118, complete in this genome)
1) L-Glutamate => gamma-L-Glutamyl-L-cysteine. ATP + L-Glutamate + L-Cysteine <=> ADP + Orthophosphate + gamma-L-Glutamyl-L-cysteine (R00894, EC 6.3.2.2). Catalysed by glutamate---cysteine ligase: J8N69_04370.
2) gamma-L-Glutamyl-L-cysteine => Glutathione. ATP + gamma-L-Glutamyl-L-cysteine + Glycine <=> ADP + Orthophosphate + Glutathione (R00497, EC 6.3.2.3). Catalysed by glutathione synthase: gshB (J8N69_07285).

Further reactions
5-Oxoproline => L-Glutamate. ATP + 5-Oxoproline + 2 H2O <=> ADP + Orthophosphate + L-Glutamate (R00251, EC 3.5.2.9). Catalysed by 5-oxoprolinase (ATP-hydrolysing) subunit A: J8N69_06320.
NADPH + Glutathione disulfide => NADP+ + Glutathione. 2 Glutathione + NADP+ <=> Glutathione disulfide + NADPH + H+ (R00115, EC 1.8.1.7). Catalysed by glutathione reductase (NADPH): gorA (J8N69_15545).
Glutathione => Cys-Gly + L-Glutamate. Glutathione + H2O <=> Cys-Gly + L-Glutamate (R00494, EC 3.4.19.13). Catalysed by gamma-glutamyltranspeptidase / glutathione hydrolase: ggt (J8N69_04060).
Cys-Gly => Glycine + L-Cysteine. Cys-Gly + H2O <=> L-Cysteine + Glycine (R00899, EC 3.4.11.1, 3.4.11.2, 3.4.13.-). Catalysed by leucyl aminopeptidase: J8N69_09080; aminopeptidase N: pepN (J8N69_16285); dipeptidase D: J8N69_15550.
Glutathione + L-Amino acid => (5-L-Glutamyl)-L-amino acid + Cys-Gly. Glutathione + L-Amino acid <=> Cys-Gly + (5-L-Glutamyl)-L-amino acid (R01262, EC 2.3.2.2). Catalysed by gamma-glutamyltranspeptidase / glutathione hydrolase: ggt.
Spermidine + Glutathione => Glutathionylspermidine. ATP + Glutathione + Spermidine <=> ADP + Orthophosphate + Glutathionylspermidine (R01917, EC 6.3.1.8). Catalysed by glutathionylspermidine amidase/synthetase: gss (J8N69_08685).
Glutathionylspermidine => Spermidine + Glutathione. Glutathionylspermidine + H2O <=> Glutathione + Spermidine (R01918, EC 3.5.1.78). Catalysed by glutathionylspermidine amidase/synthetase: gss.
RX + Glutathione => R-S-Glutathione. RX + Glutathione <=> Halide + R-S-Glutathione (R03522, EC 2.5.1.18). Catalysed by glutathione S-transferase: J8N69_05225, J8N69_09565.
R-S-Glutathione => R-S-Cysteinylglycine + L-Glutamate. R-S-Glutathione + H2O <=> R-S-Cysteinylglycine + L-Glutamate (R03916, EC 2.3.2.2). Catalysed by gamma-glutamyltranspeptidase / glutathione hydrolase: ggt.
R-S-Cysteinylglycine => S-Substituted L-cysteine + Glycine. R-S-Cysteinylglycine + H2O <=> S-Substituted L-cysteine + Glycine (R04951, EC 3.4.11.1, 3.4.11.2, 3.4.13.-). Catalysed by leucyl aminopeptidase: J8N69_09080; aminopeptidase N: pepN; dipeptidase D: J8N69_15550.
Glutathione => Glutathione disulfide. 2 Glutathione + ROOH <=> Glutathione disulfide + H2O + ROH (R12578, EC 1.11.1.27). Catalysed by glutaredoxin/glutathione-dependent peroxiredoxin: J8N69_06170.
NADP+ => NADPH. Isocitrate + NADP+ <=> 2-Oxoglutarate + CO2 + NADPH + H+ (R00267, EC 1.1.1.42). Catalysed by isocitrate dehydrogenase: J8N69_02905.
NADP+ => NADPH. 6-Phospho-D-gluconate + NADP+ <=> D-Ribulose 5-phosphate + CO2 + NADPH + H+ (R01528, EC 1.1.1.44). Catalysed by 6-phosphogluconate dehydrogenase: gndA (J8N69_03930).
NADP+ => NADPH. beta-D-Glucose 6-phosphate + NADP+ <=> D-Glucono-1,5-lactone 6-phosphate + NADPH + H+ (R02736, EC 1.1.1.363, 1.1.1.49). Catalysed by glucose-6-phosphate 1-dehydrogenase: zwf (J8N69_11235).
L-Ornithine => Putrescine. L-Ornithine <=> Putrescine + CO2 (R00670, EC 4.1.1.17). Catalysed by ornithine decarboxylase: J8N69_16245.

Modules complete in this genome
Glutathione biosynthesis, glutamate => glutathione (M00118)
